L-proline biosynthesis in Cytospora chrysosperma

Class: Amino-acid biosynthesis. Proteins placed by automatic annotation (unreviewed entries).

Sub-pathway: L-glutamate 5-semialdehyde from L-glutamate
Step 2 of 2: glutamate-5-semialdehyde dehydrogenase (EC 1.2.1.41). Genes: VSDG_04271 (A0A423W5H3)
  L-glutamate 5-semialdehyde + phosphate + NADP(+) = L-glutamyl 5-phosphate + NADPH + H(+) [RHEA:19541]

Sub-pathway: L-proline from L-glutamate 5-semialdehyde
Step 1 of 1: pyrroline-5-carboxylate reductase (EC 1.5.1.2). Genes: VSDG_01459 (A0A423WIY5)
  L-proline + NADP(+) = (S)-1-pyrroline-5-carboxylate + NADPH + 2 H(+) [RHEA:14109]
